Protein biosynthesis > ribosome biogenesis > rRNA biosynthesis > ITS2 rRNA removal > polynucleotide kinase (GRC3)
Oryza brachyantha, MapMan bin assignment (PLAZA 5.0)

Identifier: 17.1.1.9.2
Parent bin: Protein biosynthesis > ribosome biogenesis > rRNA biosynthesis > ITS2 rRNA removal

Genes assigned to this bin (2):
- OB01G15400
- OB01G25780
